Transport of vitamins, nucleosides, and related molecules

Organism: Saccharomyces cerevisiae
Source: Reactome R-SCE-425397

Inferred computationally, by protein orthology, from the curated human pathway; names of forms and residue numbers follow that pathway's proteins.

Evidence (PubMed): 9096318, 19164095, 14579113, 23506886, 16981043, 10334869

Parent pathway: SLC-mediated transmembrane transport
Sub-pathways:
- Transport of nucleosides and free purine and pyrimidine bases across the plasma membrane
- Transport of nucleotide sugars

Steps:

(1) SLC33A1 transports Ac-CoA from cytosol to Golgi lumen
Reaction: Ac-CoA [cytosol] => Ac-CoA [Golgi lumen]
Enzyme or catalyst: SLC33A1 (YBR220C) [Golgi membrane], acetyl-CoA transmembrane transporter activity
Where:
  Ac-CoA = acetyl-CoA(4-)
Evidence (PubMed): 9096318, 19061983

Members (sub-pathways included) (6): AAC1, AAC3, FUN26, PET9, YBR220C, YEA4